Biotin biosynthesis in Cupriavidus nantongensis

Class: Cofactor biosynthesis. Proteins placed by automatic annotation (unreviewed entries).

Sub-pathway: 7,8-diaminononanoate from 8-amino-7-oxononanoate (SAM route)
Step 1 of 1: adenosylmethionine--8-amino-7-oxononanoate transaminase (EC 2.6.1.62). Genes: bioA (A2G96_01980, A0A142JEU9)
  (8S)-8-amino-7-oxononanoate + S-adenosyl-L-methionine = S-adenosyl-4-methylsulfanyl-2-oxobutanoate + (7R,8S)-7,8-diammoniononanoate [RHEA:16861]

Sub-pathway: biotin from 7,8-diaminononanoate
Step 1 of 2: dethiobiotin synthase (EC 6.3.3.3). Genes: bioD (A2G96_01990, A0A142JEV1)
  (7R,8S)-7,8-diammoniononanoate + CO2 + ATP = (4R,5S)-dethiobiotin + ADP + phosphate + 3 H(+) [RHEA:15805]
Step 2 of 2: biotin synthase (EC 2.8.1.6). Genes: bioB (A2G96_01995, A0A142JPY8)
  (4R,5S)-dethiobiotin + (sulfur carrier)-SH + 2 reduced [2Fe-2S]-[ferredoxin] + 2 S-adenosyl-L-methionine = (sulfur carrier)-H + biotin + 2 5'-deoxyadenosine + 2 L-methionine + 2 oxidized [2Fe-2S]-[ferredoxin] [RHEA:22060]

Not placed at a step:
Member: malonyl-[acyl-carrier protein] O-methyltransferase (EC 2.1.1.197). Genes: bioC (A2G96_02835, A0A142JF98)
  malonyl-[ACP] + S-adenosyl-L-methionine = malonyl-[ACP] methyl ester + S-adenosyl-L-homocysteine [RHEA:17105]
Member: 8-amino-7-oxononanoate synthase (EC 2.3.1.47). Genes: bioF (A2G96_01985, A0A142JEV0)
  6-carboxyhexanoyl-[ACP] + L-alanine + H(+) = (8S)-8-amino-7-oxononanoate + holo-[ACP] + CO2 [RHEA:42288]
